# Vesicle trafficking > post-Golgi trafficking > vesicle tethering > RAB-GTPase membrane association > RAB-GTPase geranylgeranyltransferase (RGT) complex > subunit alpha

Organism: Triticum dicoccoides
Source: MapMan bin assignment (PLAZA 5.0)

Genes assigned to this bin (2):
- LOC119336123 (geranylgeranyl transferase type-2 subunit alpha 1-like)
- LOC119328849 (geranylgeranyl transferase type-2 subunit alpha 1-like)

Identifier: 22.3.4.4.1.1
Parent bin: Vesicle trafficking > post-Golgi trafficking > vesicle tethering > RAB-GTPase membrane association > RAB-GTPase geranylgeranyltransferase (RGT) complex
